Organism: Pedobacter nutrimenti. Proteins placed by automatic annotation (unreviewed entries).

Sub-pathway: adenosylcobalamin from cob(II)yrinate a,c-diamide
Step 2 of 7: corrinoid adenosyltransferase (EC 2.5.1.17). Genes: B0O44_105264 (A0A318UBT6)
  2 cob(II)alamin + reduced [electron-transfer flavoprotein] + 2 ATP = 2 adenosylcob(III)alamin + 2 triphosphate + oxidized [electron-transfer flavoprotein] + 3 H(+) [RHEA:28671]
  2 cob(II)yrinate a,c diamide + reduced [electron-transfer flavoprotein] + 2 ATP = 2 adenosylcob(III)yrinate a,c-diamide + 2 triphosphate + oxidized [electron-transfer flavoprotein] + 3 H(+) [RHEA:11528]

Pathway: adenosylcobalamin biosynthesis (cofactor biosynthesis) in Pedobacter nutrimenti.
